One subsystem of EMBL GEMs Endozoicomonas elysicola DSM 22380, a genome-scale metabolic model of Endozoicomonas elysicola DSM 22380: 5 reactions and 3 genes.
The model file names no subsystems; reactions are grouped by the subsystem or pathway that their identifiers have in BiGG, VMH, KEGG or MetaCyc, so a group may be only a fragment of its pathway.

1. Betaine-aldehyde dehydrogenase, EC 1.2.1.8
   Betaine aldehyde + H2O + NAD+ → Glycine betaine + 2 H+ + NADH  (cytosol)
   Genes: WP_020582036.1

2. Betaine-homocysteine S-methyltransferase, EC 2.1.1.5
   Glycine betaine + L-Homocysteine → L-Methionine + N,N-Dimethylglycine  (cytosol)

3. DMGDH
   FAD + H2O + N,N-Dimethylglycine ⇌ FADH2 + Formaldehyde + Sarcosine  (cytosol)

4. L-cysteine, EC 4.2.1.22
   Hydrogen sulfide + L-Serine → L-Cysteine + H2O  (cytosol)
   Genes: WP_020584715.1

5. SER AL, EC 4.3.1.19
   L-Serine → H+ + Pyruvate + Ammonia  (cytosol)
   Genes: WP_020580965.1

Genes: WP_020582036.1, WP_020584715.1, WP_020580965.1

Subsystem: Glycine, serine and threonine metabolism